A KEGG organism pathway
Organism: Pseudoalteromonas maricaloris DSM 15914 (Prokaryotes > Bacteria > other Gammaproteobacteria > Pseudoalteromonas)
Genes are placed on KEGG's reference pathway by orthology. The organism may not use every step.

Reactions
  OPC8-CoA => trans-2-Enoyl-OPC8-CoA. OPC8-CoA + FAD <=> trans-2-Enoyl-OPC8-CoA + FADH2 (R07888, EC 1.3.3.6). Catalysed by acyl-CoA oxidase: R5H13_07815.
  3-Oxo-OPC8-CoA => OPC6-CoA. OPC6-CoA + Acetyl-CoA <=> CoA + 3-Oxo-OPC8-CoA (R07891, EC 2.3.1.16). Catalysed by acetyl-CoA acyltransferase: fadA (R5H13_00045), fadI (R5H13_19735).
  OPC6-CoA => trans-2-Enoyl-OPC6-CoA. OPC6-CoA + FAD <=> trans-2-Enoyl-OPC6-CoA + FADH2 (R07892, EC 1.3.3.6). Catalysed by acyl-CoA oxidase: R5H13_07815.
  3-Oxo-OPC6-CoA => OPC4-CoA. OPC4-CoA + Acetyl-CoA <=> CoA + 3-Oxo-OPC6-CoA (R07895, EC 2.3.1.16). Catalysed by acetyl-CoA acyltransferase: fadA, fadI.
  OPC4-CoA => trans-2-Enoyl-OPC4-CoA. OPC4-CoA + FAD <=> trans-2-Enoyl-OPC4-CoA + FADH2 (R07896, EC 1.3.3.6). Catalysed by acyl-CoA oxidase: R5H13_07815.
  3-Oxo-OPC4-CoA => (+)-7-Isojasmonic acid CoA. (+)-7-Isojasmonic acid CoA + Acetyl-CoA <=> CoA + 3-Oxo-OPC4-CoA (R07899, EC 2.3.1.16). Catalysed by acetyl-CoA acyltransferase: fadA, fadI.
  Phosphatidylcholine => (9Z,12Z,15Z)-Octadecatrienoic acid. Phosphatidylcholine + H2O <=> 1-Acyl-sn-glycero-3-phosphocholine + (9Z,12Z,15Z)-Octadecatrienoic acid (R07859, EC 3.1.1.4). Catalysed by phospholipase A1/A2: R5H13_01255.
  Phosphatidylcholine => (9Z,12Z,15Z)-Octadecatrienoic acid. Phosphatidylcholine + H2O <=> 2-Acyl-sn-glycero-3-phosphocholine + (9Z,12Z,15Z)-Octadecatrienoic acid (R07860, EC 3.1.1.32). Catalysed by phospholipase A1/A2: R5H13_01255.

The pathway described above: alpha-Linolenic acid metabolism - Pseudoalteromonas maricaloris DSM 15914
KEGG pathway pmaz00592
Class: Metabolism > Lipid metabolism
